Organism: Brassica rapa
Source: MapMan bin assignment (PLAZA 5.0)

Genes assigned to this bin (1):
- BraA09t39036Z

MapMan bin: Multi-process regulation > phosphatidylinositol and inositol phosphate system > degradation > inositol-phosphate monophosphatase (IMPL)
Identifier: 27.5.2.2
Parent bin: Multi-process regulation > phosphatidylinositol and inositol phosphate system > degradation
